Carotenoid biosynthesis - Methylotuvimicrobium alcaliphilum
KEGG pathway mah00906
Organism: Methylotuvimicrobium alcaliphilum (Prokaryotes > Bacteria > other Gammaproteobacteria > Methylotuvimicrobium)
Projected from a reference pathway through KEGG orthologs, so not all of it need apply to this organism.
Class: Metabolism > Metabolism of terpenoids and polyketides

Reactions:
- trans,trans-Farnesyl diphosphate => Presqualene diphosphate. 2 trans,trans-Farnesyl diphosphate <=> Diphosphate + Presqualene diphosphate (R00702, EC 2.5.1.96). Catalysed by 4,4'-diapophytoene synthase: MEALZ_3096.
- Presqualene diphosphate => 4,4'-Diapophytoene. Presqualene diphosphate <=> 4,4'-Diapophytoene + Diphosphate (R09793, EC 2.5.1.96). Catalysed by 4,4'-diapophytoene synthase: MEALZ_3096.
- 4,4'-Diapophytoene => 4,4'-Diaponeurosporene. 4,4'-Diapophytoene + 3 FAD <=> 4,4'-Diaponeurosporene + 3 FADH2 (R07653, EC 1.3.8.2). Catalysed by 4,4'-diapophytoene desaturase: MEALZ_3853.
- 4,4'-Diaponeurosporene => 4,4'-Diapolycopene. 4,4'-Diaponeurosporene + FAD <=> 4,4'-Diapolycopene + FADH2 (R09746, EC 1.3.8.2). Catalysed by 4,4'-diapophytoene desaturase: MEALZ_3853.

Compounds on the reference map, across all species:
Geranylgeranyl diphosphate; trans,trans-Farnesyl diphosphate; beta-Carotene; Prephytoene diphosphate; Presqualene diphosphate; all-trans-Phytoene; all-trans-Phytofluene; 15-cis-Phytoene; all-trans-zeta-Carotene; all-trans-Neurosporene; Lycopene; alpha-Carotene; beta-Zeacarotene; gamma-Carotene; Abscisate; Zeaxanthin; Antheraxanthin; Astaxanthin; Canthaxanthin; Capsanthin; Capsorubin; delta-Carotene; Zeinoxanthin; beta-Cryptoxanthin; Echinenone; Lutein; Neoxanthin; Neurosporaxanthin; Torulene; Violaxanthin; Strigol; Phaseic acid; 9'-cis-Neoxanthin; 9-cis-Violaxanthin; Xanthoxin; Xanthoxic acid; Abscisic aldehyde; Abscisic alcohol; 8'-Hydroxyabscisate; 9,9'-dicis-zeta-Carotene; 7,9,7',9'-tetracis-Lycopene; 1'-Hydroxy-gamma-carotene; 1'-Hydroxytorulene; 1'-Hydroxy-gamma-carotene glucoside; 1'-Hydroxy-gamma-carotene glucoside ester; 3,4-Dehydrolycopene; 3,4-Dehydrorhodopin; Anhydrorhodovibrin; Rhodovibrin; Hydroxyspirilloxanthin; Spirilloxanthin; 2-Ketospirilloxanthin; 2,2'-Diketospirilloxanthin; 3,4-Dihydroanhydrorhodovibrin; 3',4'-Dihydrorhodovibrin; 3,4,3',4'-Tetrahydrospirilloxanthin; Chloroxanthin; 3,4-Dihydrospheroidene; Demethylspheroidene; Spheroidene; Hydroxyspheroidene; Spheroidenone; Hydroxyspheroidenone; Chlorobactene; Hydroxychlorobactene; Hydroxychlorobactene glucoside; Hydroxychlorobactene glucoside ester; (2'S)-Deoxymyxol 2'-(2,4-di-O-methyl-alpha-L-fucoside); (3R,2'S)-Myxol 2'-(2,4-di-O-methyl-alpha-L-fucoside); (2'S)-Deoxymyxol 2'-alpha-L-fucoside; (3R,2'S)-Myxol 2'-alpha-L-fucoside; (3S,2'S)-4-Ketomyxol 2'-alpha-L-fucoside; Isorenieratene; 3'-Hydroxyechinenone; 3-Hydroxyechinenone; Phoenicoxanthin; Adonixanthin; Zeaxanthin diglucoside; Abscisic acid glucose ester; Dihydrophaseic acid; alpha-Cryptoxanthin; Thermocryptoxanthin; Thermozeaxanthin; Thermobiszeaxanthin; 4,4'-Diapophytoene; 4,4'-Diaponeurosporene; 4,4'-Diaponeurosporenic acid; Glucosyl-4,4'-diaponeurosporenoate; Staphyloxanthin; Rhodopinal; Rhodopinal glucoside; (2S,2'S)-Oscillol; (2S,2'S)-Oscillol 2,2'-di(alpha-L-fucoside); epsilon-Carotene; R.g.-Keto I; R.g.-Keto III; Thiothece-474; Okenone; Caloxanthin; Nostoxanthin; 7,8-Dihydro-beta-carotene; beta-Isorenieratene; Astaxanthin diester; Strigolactone ABC-rings; 5-Deoxystrigol; 7,9,9'-tricis-Neurosporene; 9,15,9'-tricis-zeta-Carotene; 15,9'-dicis-Phytofluene; 1-Hydroxy-1,2-dihydrolycopene; 4,4'-Diapolycopene; 4,4'-Diapolycopenedial; 4'-Apo-beta,psi-caroten-4'-al; 9-cis-beta-Carotene; 9-cis-10'-Apo-beta-carotenal; Carlactone; 4,4'-Diapolycopene-4,4'-dioate; Dihydroisopentenyldehydrorhodopin; Isopentenyldehydrorhodopin; Dihydrobisanhydrobacterioruberin; 1'-Hydroxy-1',2'-dihydro-beta,psi-caroten-4'-one; Bisanhydrobacterioruberin; Monoanhydrobacterioruberin; Bacterioruberin

Related pathways:
- Terpenoid backbone biosynthesis
